Aeromonas_bestiarum_S12_bc12__testmultiplegenomes_RAST_fbamodel_SEED_model (TheMEMOLab/SalmonMicrobialGenomeAtlas_SMGA): One carbon pool by folate
Organism: Aeromonas bestiarum
9 reactions and 8 genes.
The model file names no subsystems; reactions are grouped by the subsystem or pathway that their identifiers have in BiGG, VMH, KEGG or MetaCyc, so a group may be only a fragment of its pathway.

1. 5-methyltetrahydrofolate:NADP+ oxidoreductase, EC 1.5.1.20
   NADP + 5-Methyltetrahydrofolate ⇌ NADPH + H+ + 5-10-Methylenetetrahydrofolate  (cytosol_0)
   Genes: Aeromonas_bestiarum_S12_bc12__testmultiplegenomes.RAST.CDS.264

2. 5,10-methylenetetrahydrofolate:NADP+ oxidoreductase, EC 1.5.1.5
   NADP + 5-10-Methylenetetrahydrofolate ⇌ NADPH + 5-10-Methenyltetrahydrofolate  (cytosol_0)
   Genes: Aeromonas_bestiarum_S12_bc12__testmultiplegenomes.RAST.CDS.1812

3. 5,10-Methenyltetrahydrofolate 5-hydrolase(decyclizing), EC 3.5.4.9
   H2O + 5-10-Methenyltetrahydrofolate ⇌ H+ + 10-Formyltetrahydrofolate  (cytosol_0)
   Genes: Aeromonas_bestiarum_S12_bc12__testmultiplegenomes.RAST.CDS.1812

4. rxn03005, EC 2.1.2.2
   2 H+ + Tetrahydrofolate + N-Formyl-GAR ⇌ H2O + 5-10-Methenyltetrahydrofolate + GAR  (cytosol_0)
   Genes: Aeromonas_bestiarum_S12_bc12__testmultiplegenomes.RAST.CDS.1434

5. S Aminomethyldihydrolipoylprotein 6S tetrahydrofolate aminomethyltransferase ammonia forming, EC 2.1.2.10
   H2O + 5-10-Methenyltetrahydrofolate ⇌ H+ + 5-Formyltetrahydrofolate  (cytosol_0)
   Genes: Aeromonas_bestiarum_S12_bc12__testmultiplegenomes.RAST.CDS.930

6. 5-Formyltetrahydrofolate cyclo-ligase (ADP-forming), EC 6.3.3.2
   ATP + 5-Formyltetrahydrofolate → ADP + Phosphate + 5-10-Methenyltetrahydrofolate  (cytosol_0)
   Genes: Aeromonas_bestiarum_S12_bc12__testmultiplegenomes.RAST.CDS.1588

7. Formate:tetrahydrofolate ligase (ADP-forming), EC 6.3.4.3
   ATP + Formate + Tetrahydrofolate → ADP + Phosphate + 10-Formyltetrahydrofolate  (cytosol_0)
   Genes: Aeromonas_bestiarum_S12_bc12__testmultiplegenomes.RAST.CDS.2731

8. 5,6,7,8-Tetrahydrofolate:NADP+ oxidoreductase, EC 1.5.1.3
   NADP + Tetrahydrofolate ⇌ NADPH + H+ + Dihydrofolate  (cytosol_0)
   Genes: Aeromonas_bestiarum_S12_bc12__testmultiplegenomes.RAST.CDS.153 or Aeromonas_bestiarum_S12_bc12__testmultiplegenomes.RAST.CDS.885

9. Dihydrofolate:NADP+ oxidoreductase, EC 1.5.1.3
   NADP + Dihydrofolate ⇌ NADPH + H+ + Folate  (cytosol_0)
   Genes: Aeromonas_bestiarum_S12_bc12__testmultiplegenomes.RAST.CDS.153 or Aeromonas_bestiarum_S12_bc12__testmultiplegenomes.RAST.CDS.885

Genes: Aeromonas_bestiarum_S12_bc12__testmultiplegenomes.RAST.CDS.264, Aeromonas_bestiarum_S12_bc12__testmultiplegenomes.RAST.CDS.1812, Aeromonas_bestiarum_S12_bc12__testmultiplegenomes.RAST.CDS.1588, Aeromonas_bestiarum_S12_bc12__testmultiplegenomes.RAST.CDS.2731, Aeromonas_bestiarum_S12_bc12__testmultiplegenomes.RAST.CDS.1434, Aeromonas_bestiarum_S12_bc12__testmultiplegenomes.RAST.CDS.930, Aeromonas_bestiarum_S12_bc12__testmultiplegenomes.RAST.CDS.153, Aeromonas_bestiarum_S12_bc12__testmultiplegenomes.RAST.CDS.885